Organism: Gelidibacter maritimus. Proteins placed by automatic annotation (unreviewed entries).

Other members. Genes: lspA (H3Z82_05295, A0A7W2M3Q0), lspA (H3Z82_06135, A0A7W2M4G9)

Pathway: lipoprotein biosynthesis (signal peptide cleavage) (protein modification) in Gelidibacter maritimus.
